Protein modification > acetylation > NatB N-terminal acetylase complex > auxiliary component NAA25
Selaginella moellendorffii, MapMan bin assignment (PLAZA 5.0)

Identifier: 18.2.2.2
Parent bin: Protein modification > acetylation > NatB N-terminal acetylase complex

Genes assigned to this bin (1):
- SMO117G0137
